MapMan bin: Solute transport > channels > MIP family > tonoplast intrinsic protein (TIP)
Species: Zoysia japonica ssp. nagirizaki
Database: MapMan bin assignment (PLAZA 5.0)
Identifier: 24.3.1.3
Parent bin: Solute transport > channels > MIP family

Genes assigned to this bin (15):
- Zjn_sc00050.1.g02690.1.sm.mkhc
- Zjn_sc00004.1.g06630.1.sm.mkhc
- Zjn_sc00007.1.g10230.1.sm.mkhc
- Zjn_sc00026.1.g00370.1.am.mk
- Zjn_sc00107.1.g00880.1.am.mk
- Zjn_sc00056.1.g02910.1.sm.mk
- Zjn_sc00022.1.g06510.1.sm.mkhc
- Zjn_sc00002.1.g14470.1.sm.mkhc
- Zjn_sc00056.1.g04340.1.am.mk
- Zjn_sc00016.1.g01700.1.sm.mkhc
- Zjn_sc00003.1.g12570.1.am.mk
- Zjn_sc00092.1.g01040.1.am.mk
- Zjn_sc00026.1.g00360.1.am.mk
- Zjn_sc00086.1.g00490.1.am.mk
- Zjn_sc00003.1.g15030.1.sm.mk
